EMBL GEMs Dethiobacter alkaliphilus AHT 1: Folate Metabolism
Organism: Dethiobacter alkaliphilus AHT 1
7 reactions and 6 genes.
The model file names no subsystems; reactions are grouped by the subsystem or pathway that their identifiers have in BiGG, VMH, KEGG or MetaCyc, so a group may be only a fragment of its pathway.

1. Formate-tetrahydrofolate ligase, EC 6.3.4.3
   ATP + Formate + 5,6,7,8-Tetrahydrofolate → 10-Formyltetrahydrofolate + ADP + Phosphate  (cytosol)
   Genes: WP_008517913.1

2. Methenyltetrahydrofolate cyclohydrolase, EC 3.5.4.9
   H2O + 5,10-Methenyltetrahydrofolate ⇌ 10-Formyltetrahydrofolate + H+  (cytosol)
   Genes: WP_008514971.1 or WP_008514972.1 or WP_008517913.1

3. Glycolaldehyde dehydrogenase, EC 1.2.1.21
   Glycolaldehyde + H2O + Nicotinamide adenine dinucleotide → Glycolate + 2 H+ + Nicotinamide adenine dinucleotide - reduced  (cytosol)

4. 2-amino-4-hydroxy-6-hydroxymethyldihydropteridine diphosphokinase
   ATP + 2 Amino 4 hydroxy 6 hydroxymethyl 7 8 dihydropteridine → AMP + H+ + 2 Amino 4 hydroxy 6 hydroxymethyl 7 8 dihydropteridine diphosphate  (cytosol)
   Genes: WP_008514246.1

5. Dihydropteroate synthase, EC 2.5.1.15
   4-Aminobenzoate + 2 Amino 4 hydroxy 6 hydroxymethyl 7 8 dihydropteridine diphosphate → Dihydropteroate + Diphosphate  (cytosol)
   Genes: WP_008514242.1

6. Methylenetetrahydrofolate dehydrogenase (NADP), EC 1.5.1.5
   5,10-Methylenetetrahydrofolate + Nicotinamide adenine dinucleotide phosphate ⇌ 5,10-Methenyltetrahydrofolate + Nicotinamide adenine dinucleotide phosphate - reduced  (cytosol)
   Genes: WP_008514971.1 or WP_008514972.1 or WP_008517913.1

7. 5 10 methylenetetrahydrofolatereductase  NADPH, EC 1.5.1.20
   2 H+ + 5,10-Methylenetetrahydrofolate + Nicotinamide adenine dinucleotide phosphate - reduced → 5-Methyltetrahydrofolate + Nicotinamide adenine dinucleotide phosphate  (cytosol)
   Genes: WP_008515599.1